Tetracycline biosynthesis in Pan troglodytes
Subsystem of Path2Models BMID000000141799, a genome-scale metabolic model of Pan troglodytes. It holds 1 reaction and 2 genes.
The model assigns no subsystems; reactions are grouped by the KEGG pathway of their KEGG reaction, so a group may be only a fragment of its pathway. Arrows are two-way because the pipeline did not curate directions.

1. Acetyl-CoA:carbon-dioxide ligase (ADP-forming), EC 6.4.1.2
   H(+) + malonyl-CoA(5-) + ADP + phosphate <-> acetyl-CoA(4-) + ATP + bicarbonate  (intracellular)
   Genes: ACACB or ACACA